# OMERI01G04110 targets (part 3 of 5)

Organism: Oryza meridionalis
Source: PlantRegMap
Method: promoter scan with the factor's binding motif, no further support

Genes with the motif in their promoter, continued:
OMERI11G16590, OMERI09G01820, OMERI08G17280, OMERI01G09450, OMERI10G11970, OMERI09G13680, OMERI07G14460, OMERI07G12840, OMERI11G07420, OMERI09G10000, OMERI01G07520, OMERI11G00060, OMERI08G04420, OMERI09G12750, OMERI10G01110, NCRNA_6955, OMERI02G27830, OMERI05G17440, OMERI02G22220, OMERI02G21540, OMERI07G17320, OMERI03G13960, OMERI09G07250, OMERI05G20200, OMERI06G22210,
OMERI05G13650, OMERI12G09310, OMERI08G07480, OMERI09G13520, NCRNA_1037, OMERI02G21230, OMERI10G04920, OMERI02G08910, OMERI09G04270, OMERI02G33950, OMERI05G17160, OMERI11G16940, OMERI01G18300, OMERI11G09220, OMERI06G21590, OMERI12G09520, OMERI06G08060, OMERI02G30340, OMERI11G03230, OMERI02G12000, OMERI06G01610, OMERI03G37640, OMERI03G32750, OMERI04G15820, OMERI01G17470,
OMERI04G07140, OMERI03G25370, OMERI02G33820, OMERI08G05310, OMERI05G11120, OMERI11G00480, OMERI07G22070, OMERI10G09370, OMERI01G18760, OMERI03G35430, OMERI12G00770, OMERI11G15680, OMERI04G23990, OMERI02G05980, OMERI06G14690, OMERI03G09640, OMERI03G05470, OMERI01G34600, OMERI06G09580, OMERI02G00840, NCRNA_6724, OMERI06G01300, OMERI07G11790, OMERI09G04000, OMERI01G04670,
OMERI03G13290, OMERI05G01680, OMERI03G30240, OMERI01G37460, OMERI11G16800, OMERI03G19520, OMERI05G01450, OMERI11G07570, OMERI05G14430, OMERI12G06390, OMERI09G03520, OMERI06G21470, OMERI03G30420, OMERI03G19280, OMERI09G10300, OMERI04G02900, OMERI06G22650, OMERI01G06260, OMERI09G14730, OMERI09G08110, OMERI10G09050, OMERI03G02050, OMERI03G37520, OMERI02G24070, OMERI10G10130,
OMERI12G11510, OMERI03G37900, OMERI01G03420, OMERI01G24130, OMERI01G31800, OMERI03G02930, OMERI07G19250, OMERI04G23020, OMERI02G21060, NCRNA_398, OMERI03G36050, OMERI07G19220, OMERI12G01590, OMERI04G07440, OMERI11G06790, OMERI01G23750, OMERI03G24510, OMERI02G11310, OMERI01G28220, OMERI02G02470, OMERI03G08130, NCRNA_749, OMERI03G00140, OMERI07G04710, OMERI05G06480,
OMERI03G10150, OMERI02G01770, OMERI07G02920, OMERI04G22970, OMERI02G14080, OMERI04G25380, OMERI08G17290, OMERI01G02480, OMERI02G11840, OMERI02G15030, OMERI09G05560, OMERI05G02920, OMERI10G06670, OMERI02G02280, OMERI09G06210, OMERI03G12730, OMERI04G07780, TRNA_415, OMERI05G18670, OMERI05G19220, OMERI03G05240, OMERI09G07820, OMERI10G14370, OMERI02G18850, OMERI08G08250,
OMERI05G05460, OMERI04G17970, OMERI05G21400, OMERI08G18140, OMERI03G22860, OMERI12G11150, OMERI10G01760, OMERI07G10230, OMERI06G26240, OMERI01G10350, OMERI01G09770, OMERI01G05730, OMERI11G03990, OMERI08G07430, OMERI02G15010, OMERI07G10650, OMERI09G12790, OMERI12G04800, OMERI06G20540, OMERI05G03850, OMERI02G19920, OMERI10G14300, OMERI01G17040, OMERI01G33970, OMERI09G08990,
OMERI01G27480, OMERI03G12990, OMERI05G15840, OMERI05G01500, OMERI03G23070, OMERI06G03100, OMERI07G09700, OMERI04G12890, OMERI03G37540, OMERI07G10640, OMERI09G03330, OMERI01G36670, OMERI01G19750, OMERI08G02350, OMERI01G01600, OMERI01G30780, OMERI10G14330, OMERI10G07170, OMERI06G18110, OMERI07G21540, OMERI05G22540, OMERI01G34620, OMERI07G17250, OMERI08G16540, OMERI07G13010,
OMERI10G01890, OMERI07G12780, OMERI01G09210, OMERI04G15260, NCRNA_7164, OMERI04G22930, OMERI11G09100, OMERI12G00190, OMERI02G08590, OMERI03G26060, OMERI01G02430, OMERI01G09720, OMERI03G00920, OMERI11G12730, OMERI02G01460, OMERI06G24280, OMERI10G02770, OMERI04G10570, OMERI01G32810, OMERI01G19610, OMERI02G16470, OMERI02G33310, OMERI10G08540, OMERI03G22510, TRNA_351,
OMERI10G07640, OMERI12G04620, OMERI05G07330, OMERI02G32500, OMERI12G13990, OMERI03G31760, OMERI11G14530, OMERI03G06270, OMERI02G04300, OMERI09G04440, OMERI04G22130, OMERI01G17890, OMERI03G36030, OMERI03G34640, OMERI03G33870, OMERI03G25710, OMERI02G20010, OMERI04G20940, OMERI01G27780, OMERI04G04750, OMERI04G25640, OMERI01G04970, OMERI02G35840, OMERI09G03850, OMERI01G25510,
OMERI06G22620, OMERI03G17910, OMERI07G03730, OMERI05G15240, OMERI01G30740, OMERI07G09170, OMERI03G32190, OMERI02G29980, OMERI07G12600, OMERI02G08810, OMERI07G00760, OMERI08G02240, OMERI02G25890, OMERI03G33430, OMERI11G01140, OMERI07G06110, OMERI09G03300, OMERI06G02770, OMERI06G17250, OMERI10G11670, OMERI03G19220, OMERI02G11090, OMERI05G21300, OMERI01G17010, OMERI05G11990,
OMERI07G09960, OMERI02G15140, OMERI02G13740, OMERI06G16470, OMERI06G28250, OMERI02G25410, OMERI08G17330, OMERI02G06940, OMERI02G33370, OMERI02G17260, OMERI04G19890, OMERI04G26070, OMERI04G04410, OMERI04G24440, OMERI11G03680, OMERI03G18910, OMERI02G16060, OMERI03G37910, OMERI06G17740, OMERI06G13600, OMERI01G35070, OMERI05G13710, OMERI06G10800, OMERI03G33810, OMERI05G02660,
OMERI03G04760, OMERI07G11260, OMERI02G03070, OMERI07G18660, OMERI12G15120, OMERI08G11550, OMERI08G03260, OMERI06G21050, OMERI06G09610, OMERI11G00920, OMERI05G21080, OMERI08G00560, OMERI09G01660, OMERI03G07260, OMERI03G30650, OMERI10G11520, OMERI10G03960, OMERI12G13370, OMERI01G35580, OMERI03G31820, OMERI02G05330, OMERI08G08730, OMERI07G22990, OMERI07G13400, OMERI07G16390,
OMERI05G02580, OMERI06G08160, OMERI10G13480, OMERI04G06240, OMERI05G00290, OMERI08G14280, OMERI11G08760, OMERI11G00270, OMERI01G35250, OMERI01G03500, OMERI11G04470, OMERI01G15730, OMERI06G11280, OMERI07G22980, TRNA_100, OMERI01G42370, OMERI05G14790, OMERI10G14800, OMERI03G30820, OMERI04G02360, OMERI01G01160, OMERI01G20250, OMERI05G12840, NCRNA_17, OMERI08G12540,
OMERI12G09980, OMERI07G03290, OMERI05G21720, OMERI06G08720, OMERI03G33010, OMERI06G16560, OMERI03G03890, OMERI04G09260, OMERI02G20470, NCRNA_7210, OMERI01G23020, OMERI01G09730, OMERI01G21690, OMERI07G20080, OMERI01G05300, OMERI02G17710, OMERI09G12470, OMERI06G20510, OMERI08G15740, OMERI09G14000, NCRNA_1188, NCRNA_7131, OMERI05G18730, OMERI01G39440, OMERI07G02870,
OMERI06G28260, OMERI09G13570, OMERI03G35860, OMERI01G34940, OMERI01G39270, OMERI12G08400, OMERI02G28130, OMERI05G18640, OMERI05G17360, OMERI07G03990, OMERI01G36500, OMERI02G16180, OMERI11G10930, OMERI06G15500, OMERI01G13120, OMERI06G18600, OMERI04G17370, OMERI02G11910, OMERI01G06860, OMERI04G24030, OMERI11G12350, OMERI06G27070, OMERI02G34210, OMERI06G22120, OMERI10G13210,
OMERI09G09750, OMERI04G00020, OMERI02G20120, OMERI02G21450, OMERI03G34970, OMERI05G00030, OMERI03G25020, OMERI06G04590, OMERI07G19650, OMERI11G04650, OMERI12G02570, OMERI07G10330, OMERI12G12780, OMERI02G25050, OMERI04G00540, OMERI02G04310, OMERI04G01290, OMERI06G21830, OMERI06G10180, OMERI07G20470, OMERI08G12460, OMERI09G02200, OMERI02G29230, OMERI02G10100, OMERI06G24600,
OMERI05G16580, OMERI02G13680, OMERI05G17090, OMERI03G21310, OMERI04G04990, OMERI09G06410, OMERI08G02030, OMERI02G05190, OMERI12G04460, OMERI11G14840, OMERI02G35040, OMERI09G00650, OMERI04G23770, OMERI10G02270, OMERI07G19210, OMERI09G12740, OMERI01G15870, OMERI02G13700, OMERI03G19850, OMERI01G04000, OMERI07G20220, OMERI07G00920, OMERI05G20770, OMERI01G09620, OMERI04G08930,
OMERI03G03280, OMERI05G00340, OMERI09G11300, OMERI03G05050, OMERI06G08430, OMERI05G02650, OMERI11G15520, OMERI03G17770, OMERI01G02810, OMERI07G03150, OMERI04G16080, OMERI12G01750, OMERI01G24250, OMERI02G09300, OMERI01G29200, OMERI11G03260, OMERI05G22850, OMERI03G28230, OMERI07G18300, OMERI08G14020, OMERI03G08070, OMERI11G11940, OMERI05G03990, OMERI02G16270, OMERI11G08860,
OMERI09G12580, OMERI08G02750, OMERI07G01340, OMERI03G32640, OMERI10G00060, OMERI03G24950, OMERI12G07910, OMERI06G16090, OMERI11G11260, OMERI07G13920, OMERI06G09830, OMERI08G16720, OMERI05G20290, OMERI01G34500, OMERI08G14950, OMERI02G16730, OMERI07G08790, OMERI01G37480, OMERI06G10590, OMERI09G14290, OMERI03G35760, OMERI04G10630, OMERI03G11980, OMERI07G19600, OMERI03G38320,
OMERI08G07600, OMERI01G00330, OMERI10G01580, OMERI11G15920, OMERI02G29200, OMERI07G04390, OMERI10G01950, OMERI10G07950, OMERI03G16190, OMERI02G21980, OMERI04G14860, OMERI04G07700, OMERI10G14410, OMERI05G06150, OMERI05G12080, OMERI11G18870, OMERI03G30410, OMERI06G10980, OMERI01G08740, OMERI01G08520, OMERI01G33420, OMERI04G24060, OMERI02G28660, TRNA_396, OMERI03G16480,
OMERI06G26830, OMERI03G23810, OMERI06G11760, OMERI03G34710, OMERI11G04120, OMERI07G19080, OMERI08G16690, OMERI06G23800, OMERI05G20250, OMERI02G11350, OMERI02G26400, OMERI05G09410, OMERI03G24540, OMERI10G07820, OMERI12G12990, OMERI12G04650, NCRNA_208, OMERI07G07710, OMERI11G07430, OMERI01G21790, OMERI11G08740, OMERI10G11360, OMERI05G07960, OMERI03G27970, OMERI01G12570,
OMERI02G27600, OMERI07G05980, OMERI07G15080, OMERI03G11450, OMERI07G17070, OMERI06G25920, OMERI12G11600, OMERI01G02850, OMERI01G03260, OMERI01G34210, OMERI03G20130, OMERI01G11250, OMERI09G12620, OMERI11G08390, OMERI11G16270, OMERI01G13720, OMERI06G09020, OMERI02G21590, OMERI06G20310, OMERI11G01040, OMERI12G06030, OMERI01G36730, OMERI01G19500, OMERI07G05330, OMERI11G05310,
OMERI05G17410, OMERI02G02430, OMERI03G01540, OMERI03G20880, OMERI09G12390, OMERI08G03060, OMERI01G35820, OMERI12G04510, OMERI08G04440, OMERI05G11960, OMERI08G00210, OMERI07G20690, OMERI02G30670, OMERI05G07750, OMERI01G06680, OMERI03G00860, OMERI06G08660, OMERI04G11520, OMERI07G15060, OMERI01G04050, OMERI05G07990, OMERI06G12420, OMERI12G11520, OMERI02G29940, OMERI03G37410,
OMERI03G26980, OMERI06G13910, OMERI06G27800, OMERI09G08300, OMERI12G05300, OMERI12G10350, OMERI04G23160, OMERI01G07720, OMERI08G02690, OMERI09G14980, OMERI03G20140, OMERI05G11170, TRNA_393, OMERI05G03580, OMERI01G08040, OMERI07G11250, OMERI06G04770, OMERI06G11860, OMERI06G23650, OMERI03G29660, OMERI03G25580, OMERI03G32870, OMERI01G34250, OMERI07G23030, OMERI03G09670,
OMERI10G02760, OMERI02G16920, OMERI06G01330, OMERI09G13140, OMERI02G15270, OMERI08G01800, OMERI08G03320, OMERI02G09130, OMERI02G03110, OMERI12G00950, OMERI02G01130, OMERI01G12310, OMERI08G17390, OMERI03G29440, OMERI05G21060, OMERI11G08060, OMERI02G10900, OMERI07G06690, OMERI07G18640, OMERI04G03850, OMERI04G09300, OMERI01G19020, OMERI01G08970, OMERI01G23110, OMERI03G37970,
OMERI01G00470, OMERI06G28240, NCRNA_7121, OMERI04G15350, OMERI08G17030, OMERI08G05860, OMERI01G26680, OMERI03G37870, OMERI08G08680, OMERI04G01910, OMERI12G12230, OMERI04G07010, OMERI03G28330, OMERI02G12670, OMERI08G15850, OMERI02G25310, OMERI01G00590, OMERI06G06050, OMERI03G22480, OMERI03G15360, OMERI09G10090, OMERI04G26230, OMERI01G05410, OMERI02G05260, OMERI01G10810,
OMERI07G12660, OMERI06G18610, OMERI09G03480, OMERI02G21780, OMERI03G22870, OMERI03G17510, OMERI02G28040, OMERI01G25930, OMERI01G36310, NCRNA_421, OMERI02G32800, OMERI02G07220, OMERI01G09110, OMERI01G12470, OMERI12G08050, OMERI01G34150, OMERI03G00960, OMERI01G14360, OMERI06G14910, OMERI10G13020, OMERI01G33990, OMERI02G06530, OMERI05G14830, OMERI07G09530, OMERI05G04550,
OMERI01G27680, OMERI05G11510, OMERI02G29170, OMERI05G23880, OMERI08G11350, OMERI02G35990, OMERI06G11430, OMERI12G02920, OMERI05G23210, OMERI01G35030, OMERI01G38110, OMERI03G00350, OMERI05G17770, OMERI06G15930, OMERI05G02750, OMERI03G30220, OMERI03G27850, NCRNA_7006, OMERI07G03070, OMERI01G05860, OMERI02G21480, NCRNA_6960, OMERI09G08610, OMERI05G07010, OMERI03G00580,
OMERI11G17270, OMERI02G01850, OMERI02G32270, OMERI12G04530, OMERI02G09160, OMERI10G06220, OMERI05G13180, OMERI03G19930, OMERI01G02650, OMERI11G03350, OMERI01G24180, OMERI02G14560, OMERI03G14790, OMERI11G19040, OMERI03G34850, OMERI04G08830, OMERI01G01540, OMERI05G21370, OMERI10G09230, OMERI07G10380, OMERI05G01520, OMERI01G11430, OMERI03G36020, OMERI05G04520, OMERI08G10880,
OMERI10G13690, OMERI03G04210, OMERI05G11940, OMERI07G18760, OMERI01G40030, OMERI06G20740, OMERI03G25240, OMERI04G18330, OMERI04G17680, OMERI11G11130, OMERI06G19000, OMERI03G26170, OMERI01G40930, OMERI02G29370, OMERI01G06800, OMERI12G11300, OMERI01G39870, OMERI03G02020, NCRNA_6951, NCRNA_1699, OMERI11G12190, OMERI11G07300, OMERI02G01380, OMERI02G24360, OMERI01G07040,
OMERI06G16830, OMERI07G18080, OMERI03G00380, OMERI03G10640, OMERI07G02590, OMERI06G01590, OMERI04G24470, OMERI11G14290, OMERI05G06710, OMERI11G17340, OMERI06G06460, OMERI04G14120, OMERI02G24180, OMERI03G13560, OMERI04G08120, OMERI02G21120, OMERI03G16250, OMERI07G14030, OMERI07G06970, OMERI07G18160, OMERI08G08920, OMERI02G11410, OMERI05G15680, OMERI01G10160, OMERI07G05940,
OMERI05G07340, OMERI09G03960, OMERI09G00470, OMERI07G15160, OMERI08G11140, OMERI03G26570, OMERI01G40260, OMERI06G15460, OMERI03G00030, OMERI03G18160, OMERI12G03180, OMERI06G09150, OMERI09G13580, OMERI04G13420, OMERI11G19520, OMERI01G11260, OMERI06G15400, OMERI02G27170, OMERI06G05040, OMERI04G16600, OMERI02G19120, OMERI03G04370, OMERI03G18040, NCRNA_446, OMERI04G18220,
OMERI01G25430, OMERI11G07320, OMERI11G07040, OMERI04G21160, OMERI01G31580, OMERI04G05920, OMERI12G10930, OMERI07G12800, OMERI03G00770, OMERI07G08810, OMERI02G22210, OMERI07G17410, OMERI06G22480, OMERI12G12810, OMERI01G32180, OMERI09G04340, OMERI04G06440, OMERI07G22410, OMERI05G05010, OMERI04G04290, OMERI05G10380, OMERI01G05200, OMERI01G17590, OMERI08G09040, OMERI01G06960,
OMERI08G10810, OMERI02G31720, OMERI05G24030, OMERI02G33970, OMERI03G34780, OMERI07G03830, OMERI10G12040, OMERI02G07760, OMERI01G27080, OMERI03G06800, OMERI03G34200, OMERI07G07650, OMERI08G18100, OMERI11G10540, OMERI03G23730, OMERI01G35080, OMERI08G13290, OMERI02G30500, OMERI04G12140, OMERI07G04680, OMERI01G29790, OMERI09G14490, OMERI01G34130, OMERI11G00880, OMERI09G00170,
OMERI08G13200, OMERI10G02440, OMERI06G01050, OMERI06G22420, OMERI06G09670, OMERI02G08750, OMERI01G36680, OMERI01G20460, OMERI01G09250, OMERI06G27060, OMERI03G28410, OMERI05G19990, OMERI10G09400, OMERI09G04960, OMERI08G18430, OMERI03G11830, OMERI10G00250, OMERI07G08720, OMERI05G19110, OMERI01G37220, OMERI11G08700, OMERI07G04670, OMERI10G10920, OMERI02G23720, OMERI01G17210,
OMERI06G06140, OMERI02G21890, OMERI05G00220, OMERI12G14420, OMERI04G00410, OMERI09G04550, OMERI07G16170, NCRNA_7186, OMERI04G07500, OMERI01G17990, OMERI01G41210, OMERI02G25440, OMERI01G17230, OMERI08G10910, OMERI03G37140, OMERI02G17530, OMERI01G04150, OMERI01G22690, OMERI08G14090, OMERI10G05890, OMERI05G01280, OMERI03G31140, OMERI02G05880, OMERI10G11890, OMERI09G08830,
OMERI06G16110, OMERI06G25710, OMERI01G24680, OMERI01G18310, OMERI01G33480, OMERI10G00210, OMERI02G20390, NCRNA_1907, OMERI04G00460, OMERI12G12790, OMERI11G09900, OMERI04G24550, OMERI06G09370, OMERI02G07660, OMERI08G05270, OMERI12G03000, OMERI10G08450, OMERI11G02730, OMERI06G20760, OMERI03G14020, OMERI06G24770, NCRNA_942, TRNA_352, OMERI01G24820, OMERI01G27570,
OMERI11G06930, OMERI01G34170, OMERI01G03130, OMERI11G01070, OMERI12G04420, OMERI04G10420, OMERI12G13120, OMERI03G14390, OMERI01G30710, OMERI11G14230, OMERI03G02740, OMERI11G04100, OMERI10G14210, OMERI03G04060, OMERI01G13670, OMERI05G17420, OMERI09G07270, OMERI08G03730, OMERI05G16700, OMERI02G20880, OMERI03G34050, OMERI06G25330, OMERI09G09120, OMERI06G14810, OMERI06G01140,
OMERI05G22420, OMERI06G19390, OMERI07G18900, OMERI01G35320, OMERI06G04680, OMERI10G02430, OMERI04G13230, OMERI12G11040, OMERI04G09900, OMERI08G05930, NCRNA_328, OMERI01G26640, OMERI06G15520, OMERI12G03040, OMERI02G00070, OMERI01G29760, OMERI04G17400, OMERI07G07180, OMERI11G06840, OMERI04G07680, OMERI01G42300, OMERI01G32630, OMERI12G00910, PFP-BETA, OMERI02G33240,
OMERI06G19010, NCRNA_6953, OMERI10G07650, OMERI03G30850, OMERI10G12110, OMERI03G13270, OMERI02G07270, OMERI02G09240, OMERI10G01920, OMERI11G13170, OMERI01G41980, NCRNA_863, OMERI09G02480, OMERI09G06160, OMERI05G21390, OMERI04G09640, OMERI08G07650, OMERI11G14450, OMERI03G30890, OMERI05G13550, OMERI08G07350, OMERI08G12050, OMERI01G03980, OMERI02G20080, OMERI03G02600,
OMERI09G09580, OMERI01G21000, OMERI08G02870, OMERI08G12390, OMERI03G33110, OMERI06G21490, OMERI03G16960, OMERI11G05790, OMERI03G21760, OMERI10G14400, OMERI05G22200, OMERI04G15650, OMERI04G17150, OMERI08G01670, OMERI03G19000, OMERI03G08530, OMERI10G05460, OMERI03G37610, OMERI11G09720, OMERI01G14940, OMERI09G12430, OMERI02G23130, OMERI02G22250, OMERI05G13510, OMERI11G00490,
OMERI05G03070, OMERI03G04540, OMERI06G24830, OMERI01G04650, OMERI10G10100, OMERI12G08360, OMERI01G04320, OMERI04G08460, OMERI01G26530, OMERI04G24770, OMERI02G10230, OMERI11G12470, OMERI03G33680, OMERI05G10020, OMERI01G15700, OMERI09G05050, OMERI05G22430, OMERI03G05330, OMERI06G14210, OMERI04G12040, OMERI10G02450, OMERI11G18610, OMERI05G14890, OMERI10G13780, OMERI08G06700,
OMERI01G09120, OMERI08G13970, OMERI05G15340, OMERI03G22990, OMERI02G20550, OMERI01G34850, OMERI02G06130, OMERI01G02930, OMERI08G16980, OMERI01G39040, OMERI02G33550, OMERI09G03280, OMERI03G03980, OMERI02G31370, OMERI01G21200, OMERI12G14640, OMERI06G03650, OMERI05G23120, OMERI11G14370, OMERI07G15180, OMERI02G00110, OMERI01G21890, OMERI01G01000, OMERI11G04190, OMERI12G10600,
OMERI06G24620, OMERI07G22770, OMERI02G01790, OMERI11G07370, OMERI02G33750, OMERI03G27080, OMERI07G20370, OMERI08G08700, OMERI05G10090, OMERI03G13390, OMERI02G01270, OMERI07G11600, OMERI04G02690, OMERI09G04650, OMERI01G33430, OMERI09G13080, NCRNA_1204, OMERI01G18370, OMERI07G10180, OMERI01G40870, OMERI02G31820, NCRNA_203, OMERI07G05370, OMERI04G18870, OMERI08G13480,
OMERI02G19810, OMERI04G01300, OMERI06G10710, OMERI01G38250, OMERI01G17830, OMERI04G21880, OMERI03G02530, OMERI03G18100, OMERI02G36220, OMERI04G07190, OMERI01G06000, OMERI04G18650, OMERI06G08780, OMERI09G13280, OMERI01G28290, OMERI07G19360, OMERI01G21090, OMERI07G19960, OMERI12G14850, OMERI10G07750, OMERI03G27980, OMERI02G32930, OMERI12G14550, OMERI12G14370, OMERI01G33580,
OMERI09G04430, OMERI04G19220, OMERI07G10970, OMERI03G37010, OMERI07G17370, OMERI03G31710, OMERI01G01730, OMERI04G14970, OMERI11G12560, OMERI03G10540, OMERI11G05240, OMERI01G40190, OMERI10G09580, OMERI09G01200, OMERI04G03330, OMERI06G14760, OMERI03G28040, OMERI03G08890, OMERI02G01610, OMERI04G02610, OMERI09G08480, OMERI05G03900, OMERI04G05370, OMERI11G19000, OMERI02G06080,
OMERI06G12410, OMERI12G01630, OMERI08G08170, OMERI10G10950, OMERI01G02920, OMERI07G06780, OMERI08G12570, OMERI07G04790, OMERI05G19860, OMERI01G10120, OMERI08G16740, OMERI03G16690, OMERI03G05590, OMERI11G14960, OMERI07G06320, OMERI03G16880, OMERI05G12870, OMERI02G02670, OMERI02G13390, OMERI09G07310, OMERI06G01900, OMERI09G02560, OMERI01G28420, OMERI07G00960, OMERI07G04210,
OMERI11G16040, OMERI02G29780, OMERI11G04400, OMERI12G10420, OMERI12G11580, OMERI03G28260, OMERI01G26980, OMERI11G12310, OMERI02G05220, OMERI03G27370, OMERI10G07630, OMERI04G20250, OMERI03G16810, OMERI01G38480, OMERI06G18550, OMERI04G06130, OMERI03G33880, OMERI01G08290, OMERI07G22630, OMERI05G09030, OMERI04G02100, OMERI10G06300, OMERI03G32820, OMERI08G10940, OMERI11G00330,
OMERI03G00750, OMERI02G24400, OMERI07G21640, NCRNA_224, OMERI02G36000, OMERI10G06160, OMERI01G16160, NCRNA_902, OMERI04G01250, OMERI05G02170, OMERI01G21560, OMERI04G05430, OMERI02G31170, OMERI12G13010, OMERI06G17690, OMERI06G12060, OMERI05G17950, OMERI05G19820, OMERI04G06550, OMERI02G12500, OMERI08G02990, OMERI07G06760, OMERI01G40960, OMERI04G12730, OMERI02G28600,
OMERI09G05340, OMERI10G01210, OMERI06G14230, OMERI04G10680, OMERI09G14840, OMERI03G15410, OMERI07G18960, OMERI08G17720, OMERI10G06410, OMERI11G17570, OMERI07G11910, OMERI01G37680, OMERI01G11630, OMERI01G09880, OMERI02G00040, OMERI02G12160, OMERI08G06670, OMERI05G00170, OMERI03G06850, OMERI02G17820, OMERI01G21260, OMERI01G06270, OMERI12G02670, OMERI08G05490, OMERI10G00350,
OMERI09G02550, OMERI07G15890, OMERI05G12300, OMERI09G04120, OMERI06G10430, OMERI01G42200, OMERI07G16590, OMERI04G10540, OMERI06G17540, OMERI02G34790, OMERI02G36190, TRNA_399, OMERI08G00540, OMERI08G04730, OMERI07G07640, OMERI04G14500, OMERI02G23740, OMERI02G27310, OMERI01G12460, OMERI02G23690, OMERI10G07740, OMERI01G09220, NCRNA_765, OMERI03G15530, OMERI12G11880,
OMERI01G26540, OMERI02G30280, OMERI06G22690, OMERI12G10150, OMERI09G02880, OMERI04G25760, OMERI02G14670, OMERI04G19740, OMERI03G09360, OMERI12G06780, OMERI09G02600, OMERI03G36800, OMERI02G26600, OMERI01G18380, OMERI12G10740, OMERI06G24390, OMERI05G09480, OMERI09G03240, OMERI04G19750, OMERI01G01910, OMERI12G00420, OMERI12G05000, OMERI03G28720, OMERI12G10760, OMERI05G16970,
OMERI09G08670, OMERI12G04680, OMERI03G14910, OMERI07G17090, OMERI11G16090, NCRNA_436, OMERI06G06830, OMERI01G17800, OMERI04G11760, OMERI09G03140, OMERI04G12390, OMERI09G14420, OMERI10G15200, OMERI08G00300, OMERI04G02350, OMERI02G31650, OMERI01G13630, OMERI04G00720, OMERI03G27760, OMERI03G27480, OMERI05G14710, OMERI10G00440, OMERI03G12750, OMERI03G15800, OMERI11G09580,
OMERI01G26330, OMERI01G12390, OMERI03G04630, OMERI04G17530, OMERI01G08960, OMERI05G18900, OMERI03G08600, OMERI08G13980, OMERI07G08080, OMERI07G14870, OMERI01G07680, OMERI03G26390, OMERI08G14920, OMERI01G05210, OMERI12G14730, OMERI04G04400, OMERI03G20310, OMERI11G03690, OMERI04G00710, OMERI01G31120, OMERI11G17230, OMERI12G07410, OMERI05G21440, OMERI04G26130, OMERI08G18190,
OMERI01G03580, OMERI09G08410, OMERI02G02380, OMERI10G03860, OMERI01G17080, OMERI07G05930, OMERI07G12850, OMERI03G23930, OMERI10G09840, OMERI06G00640, OMERI02G24010, OMERI10G12820, OMERI03G15560, OMERI08G13010, OMERI11G17480, OMERI03G34140, OMERI04G07320, OMERI02G08950, OMERI11G18050, OMERI09G13400, OMERI11G18370, OMERI11G12490, OMERI12G10060, OMERI06G25910, OMERI01G30970,
OMERI05G04850, OMERI03G16220, OMERI06G20400, OMERI07G21570, OMERI05G19480, OMERI06G03770, OMERI05G14060, OMERI10G14660, OMERI01G39210, OMERI07G01010, OMERI02G32750, OMERI02G22710, OMERI03G33650, OMERI10G11080, OMERI01G03630, OMERI04G10810, OMERI01G23590, OMERI05G00800, OMERI09G03040, OMERI11G14540, OMERI02G16200, OMERI06G24270, OMERI10G06000, OMERI03G28520, OMERI02G16190,
OMERI05G10590, OMERI03G35810, OMERI03G31440, OMERI07G00880, OMERI03G11520, OMERI05G11250, OMERI07G15380, OMERI04G22000, OMERI06G06610, OMERI02G16050, OMERI11G04510, OMERI06G02180, OMERI09G02590, OMERI03G14560, OMERI02G19670, OMERI01G01020, OMERI01G12330, OMERI09G13060, OMERI01G00970, OMERI12G01830, OMERI08G10260, OMERI03G20940, OMERI06G17850, OMERI03G13770, OMERI12G12050,
OMERI02G13760, OMERI11G08890, OMERI06G01880, OMERI01G38160, OMERI06G22640, OMERI12G08930, OMERI04G09150, OMERI09G07770, OMERI03G03620, OMERI04G14280, NCRNA_60, OMERI08G02740, OMERI10G11820, OMERI05G08860, OMERI01G08180, OMERI06G06820, OMERI10G06500, OMERI01G23890, OMERI07G20780, OMERI06G09500, OMERI04G00270, OMERI03G23500, OMERI10G12070, OMERI01G12690, OMERI05G16870,
OMERI09G03690, OMERI08G06600, OMERI03G07700, OMERI09G09220, OMERI03G18260, OMERI12G11170, OMERI02G05180, OMERI06G24750, OMERI07G19490, OMERI08G16830, OMERI04G14330, OMERI04G09580, OMERI03G29930, OMERI02G25840, OMERI03G33980, OMERI12G11210, OMERI05G06110, OMERI01G01410, OMERI09G12990, OMERI03G06360, OMERI05G09850, OMERI07G02440, OMERI05G07190, OMERI12G14890, OMERI11G04640,
OMERI08G09070, NCRNA_231, OMERI01G14430, OMERI03G11550, OMERI07G09810, OMERI01G07760, OMERI05G11330, OMERI06G08130, OMERI02G28020, OMERI01G07220, OMERI09G11940, OMERI08G06440, OMERI02G15860, OMERI11G05290, OMERI03G08260, OMERI06G11850, OMERI08G01240, OMERI09G14330, OMERI02G26500, OMERI02G13060, OMERI02G09370, OMERI06G04180, OMERI09G00770, OMERI04G14030, OMERI05G11570,
OMERI04G04900, OMERI02G36020, OMERI06G04630, OMERI02G13530, OMERI12G00460, OMERI11G03370, OMERI10G04470, OMERI06G26310, OMERI06G10320, OMERI02G03260, OMERI12G00440, OMERI02G33690, OMERI01G03970, OMERI09G06510, OMERI06G02640, OMERI08G07200, OMERI03G37020, OMERI03G14450, OMERI06G15010, OMERI03G15730, OMERI11G04410, OMERI01G00850, OMERI01G38910, OMERI04G05590, OMERI10G02250,
OMERI08G17780, OMERI10G13710, OMERI02G14870, OMERI06G21110, OMERI03G16720, OMERI05G21600, OMERI02G04570, OMERI06G13940, OMERI08G07840, OMERI03G13260, OMERI07G14910, OMERI08G16160, OMERI01G33460, OMERI06G09520, OMERI01G27800, OMERI08G00290, OMERI06G26800, OMERI07G01550, OMERI01G24450, OMERI02G18260, OMERI06G16180, OMERI01G11070, OMERI01G04300, OMERI04G21000, OMERI03G04240,
OMERI05G16090, OMERI05G20700, OMERI04G21050, OMERI02G08090, OMERI01G35740, OMERI08G07120, OMERI12G12660, OMERI03G12950, OMERI04G02740, NCRNA_6945, OMERI05G19030, OMERI07G04440, OMERI02G14550, OMERI11G07880, OMERI07G19620, OMERI01G19270, OMERI01G38860, OMERI11G07620, OMERI03G02880, OMERI04G13880, OMERI03G02540, OMERI01G06430, TRNA_191, OMERI05G01060, OMERI04G07840,
OMERI05G05380, OMERI04G03730, OMERI04G15390, OMERI10G11700, OMERI03G24240, OMERI05G18710, OMERI06G03110, OMERI08G09620, OMERI02G19540, OMERI04G11880, OMERI01G03310, OMERI06G12260, OMERI01G15930, OMERI03G13620, OMERI04G06000, OMERI04G16400, OMERI08G02590, OMERI09G12520, OMERI09G08030, OMERI02G07730, OMERI09G13470, OMERI03G27260, OMERI04G10310, OMERI10G09340, OMERI10G10260,
OMERI07G07050, OMERI02G10570, OMERI11G09910, OMERI02G25660, OMERI02G15220, OMERI11G11490, OMERI11G06760, OMERI07G05000, OMERI07G10390, OMERI06G16950, OMERI02G03670, OMERI07G18130, OMERI12G13330, OMERI01G13960, OMERI03G27620, OMERI09G05180, OMERI06G23490, OMERI08G07640, OMERI11G11670, OMERI09G10370, OMERI07G07730, OMERI02G05930, OMERI05G04090, OMERI02G06680, OMERI02G14320,
OMERI02G19850, OMERI11G06180, OMERI03G13490, OMERI02G25510, OMERI08G18200, OMERI04G05000, OMERI02G24810, OMERI08G18590, OMERI07G12920, OMERI09G10780, OMERI01G33190, OMERI10G00910, OMERI01G12560, OMERI09G07650, OMERI02G07740, OMERI01G31870, OMERI02G12210, OMERI05G19340, OMERI06G04890, OMERI04G17610, OMERI07G13490, OMERI03G00300, OMERI08G14140, OMERI07G01980, OMERI05G21250,
OMERI01G32710, OMERI08G15360, OMERI05G05390, OMERI05G12590, OMERI10G13880, OMERI07G01370, OMERI06G27210, OMERI09G08240, OMERI06G08140, NCRNA_362, OMERI03G21740, OMERI08G03840, OMERI09G12090, OMERI04G26170, OMERI04G19920, OMERI12G09970, OMERI01G19690, OMERI03G28600, OMERI03G03160, OMERI12G14300, OMERI03G05840, OMERI04G13410, OMERI11G13040, OMERI03G07660, OMERI02G27950,
OMERI12G07280, OMERI08G13390, OMERI07G11330, OMERI05G23800, OMERI05G17220, NCRNA_931, OMERI02G02830, OMERI06G22340, OMERI04G06020, OMERI03G03430, OMERI08G17680, OMERI05G19500, OMERI09G12900, OMERI03G14230, OMERI04G01430, OMERI03G08180, OMERI05G03640, OMERI07G08890, OMERI01G27630, OMERI03G27290, OMERI02G29210, OMERI03G24270, OMERI04G18370, OMERI08G12240, OMERI04G25310,
OMERI05G18820, OMERI07G19760, OMERI02G06960, OMERI02G06030, OMERI03G11220, OMERI03G25730, OMERI04G22190, OMERI01G34820, OMERI11G03630, OMERI03G21120, OMERI04G08490, OMERI04G10170, OMERI04G12680, OMERI08G14030, OMERI02G34800, NCRNA_1394, OMERI01G01280, OMERI05G04510, OMERI01G11460, OMERI01G03820, OMERI04G04840, OMERI05G13000, OMERI07G04060, OMERI05G20690, OMERI09G09030,
OMERI01G15150, OMERI11G00940, OMERI09G09340, OMERI12G09680, OMERI06G23970, OMERI05G10100, OMERI04G08520, TRNA_337, OMERI05G09840, OMERI03G35150, OMERI09G11010, OMERI12G09010, OMERI09G13220, OMERI07G17620, NCRNA_97, OMERI07G01400, OMERI10G04130, OMERI06G23510, OMERI07G02670, OMERI06G23040, OMERI05G03880, OMERI11G15130, OMERI07G00630, OMERI08G05120, OMERI03G35340,
OMERI02G03200, OMERI04G21710, OMERI01G08600, OMERI02G15280, NCRNA_878, OMERI12G06570, OMERI07G18940, OMERI02G35130, OMERI01G12420, OMERI01G34120, OMERI01G21130, OMERI04G24410, OMERI02G21750, OMERI01G21150, OMERI07G06750, OMERI10G13440, OMERI04G18830, OMERI07G11810, OMERI03G29360, OMERI02G20930, OMERI10G04110, OMERI01G10980, OMERI05G23840, OMERI01G19360, OMERI09G13610,
OMERI06G19360, OMERI02G04230, OMERI08G14560, OMERI04G06500, OMERI11G07890, OMERI02G05810, OMERI05G10370, OMERI07G09770, OMERI01G00080, OMERI05G08700, OMERI01G40170, OMERI02G00060, OMERI08G06880, OMERI01G32530, OMERI01G40840, OMERI10G07420, OMERI01G00880, OMERI07G07870, OMERI07G06550, OMERI09G06630, OMERI05G19710, OMERI05G15730, OMERI04G20560, OMERI04G16670, OMERI02G14420,
OMERI06G13490, OMERI03G34900, OMERI01G08990, OMERI05G02360, OMERI06G05700, OMERI02G26690, OMERI01G31540, OMERI08G02640, OMERI03G11700, OMERI08G02150, OMERI08G15510, OMERI01G35170, OMERI02G34290, OMERI08G14270, OMERI11G03480, OMERI05G12650, OMERI12G05910, OMERI01G20390, OMERI03G30610, OMERI11G09570, OMERI03G37580, OMERI05G12710, OMERI07G16090, OMERI07G14410, OMERI04G26180,
OMERI03G11110, OMERI02G18180, OMERI11G04170, OMERI09G08780, OMERI05G15480, OMERI01G34350, OMERI05G01360, OMERI07G23530, OMERI03G37720, OMERI01G05530, OMERI08G01400, OMERI02G07170, OMERI06G16370, OMERI05G09490, OMERI06G14090, OMERI01G25550, OMERI04G24310, OMERI09G04610, OMERI02G07130, NCRNA_7000, OMERI02G35240, OMERI02G22240, OMERI02G20330, OMERI02G35560, OMERI03G18450,
OMERI08G05280, OMERI07G05100, NCRNA_7044, OMERI03G32560, OMERI04G17230, OMERI02G32420, OMERI03G13520, OMERI04G16140, OMERI06G15430, OMERI07G16540, OMERI07G20250, OMERI10G04150, OMERI06G11610, OMERI03G12400, OMERI06G02190, OMERI09G11040, OMERI02G18480, OMERI11G16290, OMERI05G12360, OMERI04G02440, NCRNA_862, OMERI01G39860, OMERI11G17840, OMERI02G16950, OMERI06G23700,
OMERI09G03470, OMERI06G11310, OMERI05G07770, OMERI06G20420, OMERI09G02220, OMERI02G19380, OMERI04G11790, OMERI07G15980, OMERI06G22980, OMERI04G19570, OMERI06G14270, OMERI07G13310, OMERI04G17140, OMERI01G21990, OMERI09G03530, OMERI06G25360, OMERI02G33000, OMERI05G00080, OMERI07G16500, OMERI08G06690, OMERI04G14390, OMERI03G23390, OMERI06G23330, OMERI06G19050, OMERI04G24730,
OMERI12G06310, OMERI04G08960, OMERI01G25860, OMERI06G18730, OMERI12G12600, OMERI09G06300, OMERI06G22990, OMERI02G14380, OMERI09G06890, OMERI02G10940, OMERI03G03170, OMERI12G09750, OMERI03G27600, OMERI12G03980, OMERI05G14580, OMERI12G02850, OMERI02G33700, OMERI10G14020, OMERI01G33610, OMERI02G20840, OMERI02G34430, OMERI04G07390, OMERI11G15260, OMERI06G00450, OMERI06G06060,
OMERI01G19700, OMERI08G17820, OMERI03G19310, NCRNA_1113, OMERI01G19790, OMERI07G06720, OMERI01G17170, OMERI06G02200, OMERI03G30880, OMERI01G33010, OMERI04G21670, OMERI12G08190, OMERI06G20110, OMERI11G02900, OMERI04G20660, OMERI07G14170, OMERI02G12590, OMERI12G09200, OMERI07G21440, OMERI03G27060, OMERI03G09910, OMERI10G12100, OMERI05G07500, OMERI06G20690, OMERI02G29220
